MapMan bin: RNA biosynthesis > transcriptional regulation > C2C2 transcription factor superfamily
Species: Vaccinium macrocarpon
Database: MapMan bin assignment (PLAZA 5.0)
Identifier: 15.5.1
Parent bin: RNA biosynthesis > transcriptional regulation
Child terms with annotated genes: RNA biosynthesis > transcriptional regulation > C2C2 transcription factor superfamily > transcription factor (BBX-DBB) (7); RNA biosynthesis > transcriptional regulation > C2C2 transcription factor superfamily > transcription factor (BBX-CO) (11); RNA biosynthesis > transcriptional regulation > C2C2 transcription factor superfamily > GATA trancription factor families (26); RNA biosynthesis > transcriptional regulation > C2C2 transcription factor superfamily > transcription factor (YABBY) (6); RNA biosynthesis > transcriptional regulation > C2C2 transcription factor superfamily > transcription factor (DOF) (16)

RNA biosynthesis > transcriptional regulation > C2C2 transcription factor superfamily > transcription factor (BBX-DBB) (7):
vmacro00642, vmacro04320, vmacro11970, vmacro17425, vmacro17442, vmacro21697, vmacro22569

RNA biosynthesis > transcriptional regulation > C2C2 transcription factor superfamily > transcription factor (BBX-CO) (11):
vmacro01382 vmacro02501 vmacro05900 vmacro05996 vmacro09323 vmacro09467 vmacro12062 vmacro12230 vmacro13095 vmacro16449 vmacro18370

RNA biosynthesis > transcriptional regulation > C2C2 transcription factor superfamily > GATA trancription factor families (26):
- vmacro00049
- vmacro01867
- vmacro02059
- vmacro02421
- vmacro04642
- vmacro04643
- vmacro04866
- vmacro05345
- vmacro05466
- vmacro06289
- vmacro07067
- vmacro08079
- vmacro09147
- vmacro11055
- vmacro14125
- vmacro15201
- vmacro18754
- vmacro18866
- vmacro19717
- vmacro19962
- vmacro21348
- vmacro22098
- vmacro22825
- vmacro23131
- vmacro23396
- vmacro23457

RNA biosynthesis > transcriptional regulation > C2C2 transcription factor superfamily > transcription factor (YABBY) (6):
- vmacro01310
- vmacro13431
- vmacro14108
- vmacro16223
- vmacro16226
- vmacro20572

RNA biosynthesis > transcriptional regulation > C2C2 transcription factor superfamily > transcription factor (DOF) (16):
- vmacro17536
- vmacro02587
- vmacro18818
- vmacro15919
- vmacro20140
- vmacro05294
- vmacro18190
- vmacro17913
- vmacro16477
- vmacro19390
- vmacro13025
- vmacro03085
- vmacro23461
- vmacro12661
- vmacro03163
- vmacro10136
